Butanoate metabolism in Leminorella richardii
Subsystem of 158841.3 (emmamglass/ProbioticsAndWomensHealth), a genome-scale metabolic model of Leminorella richardii. It holds 9 reactions and 15 genes.
The model file names no subsystems; reactions are grouped by the subsystem or pathway that their identifiers have in BiGG, VMH, KEGG or MetaCyc, so a group may be only a fragment of its pathway.
The model names genes by KEGG entries, such as lri:NCTC12151_00745. These are probably homologs, not this organism's own genes.

reaction | equation | compartment | EC | gene rule | PMID
(R,R)-Butane-2,3-diol:NAD+ oxidoreductase | BDOH + NAD <=> ACTN + NADH + H+ | cytosol | 1.1.1.4 | lri:NCTC12151_00745 or lri:NCTC12151_00251 or coh:EAV92_01700 | -
Acetoin:NAD+ oxidoreductase | ACTN + NAD <=> DTYL + NADH + H+ | cytosol | 1.1.1.-, 1.1.1.304, 1.1.1.5 | lri:NCTC12151_00251 | -
(R)-Acetoin:NAD+ oxidoreductase | (-)-acetoin + NAD <=> DTYL + NADH + H+ | cytosol | 1.1.1.303 | lri:NCTC12151_00745 or lri:NCTC12151_00251 or coh:EAV92_01700 | -
(S,S)-Butane-2,3-diol:NAD+ oxidoreductase | (S,S)-2,3-Butanediol + NAD <=> NADH + H+ + ACTN | cytosol | 1.1.1.76 | lri:NCTC12151_00251 | -
butanal dehydrogenase | Butanal + NAD + CoA <=> NADH + H+ + Butyryl-CoA | cytosol | 1.2.1.10, 1.2.1.57, 1.2.1.87 | lri:NCTC12151_01470 or lri:NCTC12151_03195 | -
Butanoyl-CoA:acetate CoA-transferase | Acetate + Butyryl-CoA <=> Butyrate + Acetyl-CoA | cytosol | 2.8.3.8 | lri:NCTC12151_03157 or lri:NCTC12151_03156 or lri:NCTC12151_00503 or lri:NCTC12151_03291 or lri:NCTC12151_03290 or lri:NCTC12151_00502 or prag:EKN56_01465 | -
RXN-8889 | Acetyl-CoA + 4-Hydroxybutanoate <=> 4-Hydroxybutyryl-CoA + Acetate | cytosol | 2.8.3.- | arf:AR1Y2_2846 | -
4-Hydroxybutanoate:NAD+ oxidoreductase | NADH + H+ + 4-Oxobutanoate <=> 4-Hydroxybutanoate + NAD | cytosol | 1.1.1.61, 1.2.1.16 | lri:NCTC12151_00811 | -
(R)-Malate:NAD+ oxidoreductase (decarboxylating) | D-Malate + NAD <=> NADH + CO2 + Pyruvate | cytosol | 1.1.1.83 | lri:NCTC12151_03455 | -